Path2Models BMID000000141088: Zeatin biosynthesis
Organism: Caenorhabditis briggsae
1 reaction and 1 gene.
The model assigns no subsystems; reactions are grouped by the KEGG pathway of their KEGG reaction, so a group may be only a fragment of its pathway. Arrows are two-way because the pipeline did not curate directions.

1. delta2-isopentenyl-diphosphate:tRNA isopentenyltransferase, EC 2.5.1.75, 2.5.1.8
   Dimethylallyl diphosphate + polynucleotide <=> diphosphate(3-) + tRNA containing 6-isopentenyladenosine  (intracellular)
   Genes: CBG21177
   KEGG R01122